CTP biosynthesis via de novo pathway in Pseudorhodoplanes sinuspersici

Class: Pyrimidine metabolism. Proteins placed by automatic annotation (unreviewed entries).

Sub-pathway: UDP from UMP (UMPK route)
Step 1 of 1: UMP kinase (EC 2.7.4.22). Genes: pyrH (CAK95_22930, A0A1W7A0P2)
  UMP + ATP = UDP + ADP [RHEA:24400]

Sub-pathway: CTP from UDP
Step 2 of 2: CTP synthase (glutamine hydrolyzing) (EC 6.3.4.2). Genes: pyrG (CAK95_23090, A0A1W6ZWA2)
  UTP + L-glutamine + ATP + H2O = CTP + L-glutamate + ADP + phosphate + 2 H(+) [RHEA:26426]
  L-glutamine + H2O = L-glutamate + NH4(+) [RHEA:15889]
  UTP + NH4(+) + ATP = CTP + ADP + phosphate + 2 H(+) [RHEA:16597]
